Chorismate biosynthesis in Ustilago bromivora

Class: Metabolic intermediate biosynthesis. Proteins placed by automatic annotation (unreviewed entries).

Sub-pathway: chorismate from D-erythrose 4-phosphate and phosphoenolpyruvate
Step 1 of 7: 3-deoxy-7-phosphoheptulonate synthase (EC 2.5.1.54). Genes: UBRO2_02115 (A0A8H8TSP6)
  D-erythrose 4-phosphate + phosphoenolpyruvate + H2O = 7-phospho-2-dehydro-3-deoxy-D-arabino-heptonate + phosphate [RHEA:14717]
Step 6 of 7: 3-phosphoshikimate 1-carboxyvinyltransferase (EC 2.5.1.19); 3-dehydroquinate synthase (EC 4.2.3.4); 3-dehydroquinate dehydratase (EC 4.2.1.10); shikimate dehydrogenase (NADP(+)) (EC 1.1.1.25); shikimate kinase (EC 2.7.1.71). Genes: UBRO2_04572 (A0A1K0G756)
  3-phosphoshikimate + phosphoenolpyruvate = 5-O-(1-carboxyvinyl)-3-phosphoshikimate + phosphate [RHEA:21256]
  7-phospho-2-dehydro-3-deoxy-D-arabino-heptonate = 3-dehydroquinate + phosphate [RHEA:21968]
  3-dehydroquinate = 3-dehydroshikimate + H2O [RHEA:21096]
  shikimate + NADP(+) = 3-dehydroshikimate + NADPH + H(+) [RHEA:17737]
  shikimate + ATP = 3-phosphoshikimate + ADP + H(+) [RHEA:13121]
Step 7 of 7: chorismate synthase (EC 4.2.3.5). Genes: UBRO2_03351 (A0A1K0H9F8)
  5-O-(1-carboxyvinyl)-3-phosphoshikimate = chorismate + phosphate [RHEA:21020]
